A KEGG organism pathway
Organism: Streptomyces laculatispora (Prokaryotes > Bacteria > Actinomycetota > Streptomyces)
Genes are placed on KEGG's reference pathway by orthology. The organism may not use every step.
Only part of this genome's gene assignments is listed here.

Reaction sequence 1
Step 1: Phosphoenolpyruvate + CO2 => Oxaloacetate. Orthophosphate + Oxaloacetate <=> H2O + Phosphoenolpyruvate + CO2 (R00345, EC 4.1.1.31). Catalysed by phosphoenolpyruvate carboxylase: ppc (P8A22_23435).
Step 2: Oxaloacetate => (S)-Malate. (S)-Malate + NAD+ <=> Oxaloacetate + NADH + H+ (R00342, EC 1.1.1.37). Catalysed by malate dehydrogenase: P8A22_14930.

Reaction sequence 2 (genes listed for only part of it)
Step 1: CO2 + D-Ribulose 1,5-bisphosphate => 3-Phospho-D-glycerate. Reaction R00024.
Step 2: 3-Phospho-D-glycerate => 3-Phospho-D-glyceroyl phosphate. Reaction R01512.
Step 3: 3-Phospho-D-glyceroyl phosphate => D-Glyceraldehyde 3-phosphate. D-Glyceraldehyde 3-phosphate + Orthophosphate + NAD+ <=> 3-Phospho-D-glyceroyl phosphate + NADH + H+ (R01061, EC 1.2.1.12). Catalysed by glyceraldehyde 3-phosphate dehydrogenase (phosphorylating): gap (P8A22_29635).
Step 4: D-Glyceraldehyde 3-phosphate <=> Glycerone phosphate (R01015, EC 5.3.1.1). Catalysed by triosephosphate isomerase (TIM): tpiA (P8A22_29645).
Step 5: D-Glyceraldehyde 3-phosphate + Glycerone phosphate => D-Fructose 1,6-bisphosphate. Reaction R01068.
Step 6: D-Fructose 1,6-bisphosphate => D-Fructose 6-phosphate. D-Fructose 1,6-bisphosphate + H2O <=> D-Fructose 6-phosphate + Orthophosphate (R00762, EC 3.1.3.11). Catalysed by fructose-1,6-bisphosphatase II: glpX (P8A22_13635).
Step 7: D-Fructose 6-phosphate + D-Glyceraldehyde 3-phosphate <=> D-Erythrose 4-phosphate + D-Xylulose 5-phosphate (R01067, EC 2.2.1.1). Catalysed by transketolase: tkt (P8A22_29695).
Step 8: D-Erythrose 4-phosphate + Glycerone phosphate => Sedoheptulose 1,7-bisphosphate. Reaction R01829.
Step 9: From the product of step 7: D-Erythrose 4-phosphate + D-Fructose 6-phosphate => Sedoheptulose 7-phosphate + D-Glyceraldehyde 3-phosphate. Sedoheptulose 7-phosphate + D-Glyceraldehyde 3-phosphate <=> D-Erythrose 4-phosphate + D-Fructose 6-phosphate (R08575, EC 2.2.1.2). Catalysed by transaldolase: tal (P8A22_29690).
Step 10: From the product of step 8: Sedoheptulose 1,7-bisphosphate => Sedoheptulose 7-phosphate. Reaction R01845.
Step 11: Sedoheptulose 7-phosphate + D-Glyceraldehyde 3-phosphate <=> D-Ribose 5-phosphate + D-Xylulose 5-phosphate (R01641, EC 2.2.1.1). Catalysed by transketolase: tkt.
Step 12: D-Ribose 5-phosphate <=> D-Ribulose 5-phosphate (R01056, EC 5.3.1.6). Catalysed by ribose 5-phosphate isomerase B: P8A22_26180.
Step 13: From the product of step 11: D-Xylulose 5-phosphate => D-Ribulose 5-phosphate. D-Ribulose 5-phosphate <=> D-Xylulose 5-phosphate (R01529, EC 5.1.3.1). Catalysed by ribulose-phosphate 3-epimerase: rpe (P8A22_32695).
Step 14: D-Ribulose 5-phosphate => D-Ribulose 1,5-bisphosphate. Reaction R01523.

Further reactions
* Pyruvate => Phosphoenolpyruvate. ATP + Pyruvate + Orthophosphate <=> AMP + Phosphoenolpyruvate + Diphosphate (R00206, EC 2.7.9.1). Catalysed by pyruvate, orthophosphate dikinase: ppdK (P8A22_26790).

The pathway described above: Carbon fixation in photosynthetic organisms - Streptomyces laculatispora
KEGG pathway slai00710
Class: Metabolism > Energy metabolism

Modules complete in this genome
* CAM (Crassulacean acid metabolism), dark (M00168)
